Pathway: Quorum sensing - Desulfocurvibacter africanus subsp. africanus
KEGG pathway daf02024
Organism: Desulfocurvibacter africanus subsp. africanus (Prokaryotes > Bacteria > Thermodesulfobacteriota > Desulfocurvibacter)
Genes are placed on KEGG's reference pathway by orthology. The organism may not use every step.
Only part of this genome's gene assignments is listed here.
Class: Cellular Processes > Cellular community - prokaryotes

## Genes
  Desaf_1876: Anthranilate synthase [K01657; EC 4.1.3.27]
  Desaf_1875: glutamine amidotransferase of anthranilate synthase [K01658; EC 4.1.3.27]
  Desaf_0624: Monosaccharide-transporting ATPase [K01995]
  Desaf_0331: ABC-type transporter, integral membrane subunit [K01997]
  Desaf_2297: ABC-type transporter, integral membrane subunit [K01998]
  Desaf_1494: ABC-type transporter, periplasmic subunit [K02035]
  Desaf_1605: Protein translocase subunit secA [K03070; EC 7.4.2.8]
  Desaf_0228: preprotein translocase, SecE subunit [K03073]
  Desaf_3083: preprotein translocase, SecG subunit [K03075]
  Desaf_2214: preprotein translocase, SecY subunit [K03076]
  Desaf_0510: signal recognition particle protein [K03106; EC 3.6.5.4]
  Desaf_3082: signal recognition particle-docking protein FtsY [K03110]
  Desaf_3073: preprotein translocase, YajC subunit [K03210]
  Desaf_1413: Membrane protein oxaA [K03217]
